MapMan bin: Lipid metabolism > lipid A biosynthesis
Species: Chenopodium quinoa
Database: MapMan bin assignment (PLAZA 5.0)
Identifier: 5.6
Parent bin: Lipid metabolism
Child terms with annotated genes: Lipid metabolism > lipid A biosynthesis > UDP-N-acetylglucosamine O-acyltransferase (LpxA) (2); Lipid metabolism > lipid A biosynthesis > UDP-3-O-acyl N-acetylglucosamine deacetylase (LpxC) (2); Lipid metabolism > lipid A biosynthesis > UDP-3-O-(3-hydroxymyristoyl)glucosamine N-acyltransferase (LpxD) (2); Lipid metabolism > lipid A biosynthesis > lipid-A-disaccharide synthase (LpxB) (2); Lipid metabolism > lipid A biosynthesis > tetra-acyl-disaccharide kinase (LpxK) (2); Lipid metabolism > lipid A biosynthesis > 3-deoxy-D-manno-octulosonic acid (Kdo) transferase (KdtA) (2)

Lipid metabolism > lipid A biosynthesis > UDP-N-acetylglucosamine O-acyltransferase (LpxA) (2):
- AUR62027411
- LOC110716646 (probable acyl-[acyl-carrier-protein]--UDP-N-acetylglucosamine O-acyltransferase, mitochondrial)

Lipid metabolism > lipid A biosynthesis > UDP-3-O-acyl N-acetylglucosamine deacetylase (LpxC) (2):
LOC110694491, LOC110712630

Lipid metabolism > lipid A biosynthesis > UDP-3-O-(3-hydroxymyristoyl)glucosamine N-acyltransferase (LpxD) (2):
AUR62012635, LOC110731399

Lipid metabolism > lipid A biosynthesis > lipid-A-disaccharide synthase (LpxB) (2):
- AUR62015110
- LOC110701945 (probable lipid-A-disaccharide synthase, mitochondrial)

Lipid metabolism > lipid A biosynthesis > tetra-acyl-disaccharide kinase (LpxK) (2):
AUR62015801 LOC110720939

Lipid metabolism > lipid A biosynthesis > 3-deoxy-D-manno-octulosonic acid (Kdo) transferase (KdtA) (2):
AUR62033601, AUR62037894
